AGORA2 Enterococcus cecorum DSM 20682, a genome-scale metabolic model of Enterococcus cecorum DSM 20682: subsystems with one or two reactions

Benzoate degradation
- 2-Hydroxymuconate <=> 4-Oxalocrotonate in the cytosol. 4-oxalocrotonate tautomerase (EC 5.3.2.6), encoded by g.29600.CDS.2259.

Methane metabolism
- D-arabino-6-Phospho-hex-3-ulose <=> D-Fructose 6-phosphate in the cytosol. 6-phospho-3-hexuloisomerase (EC 5.3.1.27), encoded by g.29600.CDS.1348.

Beta-alanine metabolism
- 4-Aminobutanal + H2O + NAD+ => 4-Aminobutanoate + 2 H+ + NADH in the cytosol. Aminobutyraldehyde Dehydrogenase (EC 1.2.1.-, 1.2.1.19, 1.2.1.3), encoded by g.29600.CDS.1115.

Butanoate metabolism
- (S)-2-Acetolactate + H+ => (R)-Acetoin + CO2 in the cytosol. acetolactate decarboxylase (EC 4.1.1.5), encoded by g.29600.CDS.1121.
- (R)-Acetoin + CoA + NAD+ <=> Acetaldehyde + Acetyl-CoA + H+ + NADH in the cytosol. acetoin dehydrogenase complex (EC 2.3.1.190), encoded by g.29600.CDS.1714 and g.29600.CDS.1244 and g.29600.CDS.1084 and g.29600.CDS.1062.

Ascorbate and aldarate metabolism
- L-ascorbate-6-phosphate + H2O => 3-keto-L-gulonate-6-phosphate + H+ in the cytosol. L-ascorbate 6-phosphate lactonase (EC 3.1.1.-), encoded by g.29600.CDS.570.
- D-Galactarate => 5-Dehydro-4-deoxy-D-glucarate + H2O in the cytosol. galactarate dehydratase (EC 4.2.1.42), encoded by g.29600.CDS.1979 or g.29600.CDS.2345.

Heme synthesis
- Coproporphyrinogen III + 2 H+ + O2 => 2 CO2 + 2 H2O + Protoporphyrinogen IX in the cytosol. Coproporphyrinogen Oxidase (O2 Required) (EC 1.3.3.3), encoded by g.29600.CDS.2162.
- Fe2+ + Protoporphyrin => 2 H+ + Protoheme in the cytosol. Ferrochelatase, Cytosol, encoded by g.29600.CDS.148.

Nucleotide sugar metabolism
- dTTP + D-Glucose 1-phosphate + H+ => dTDP-glucose(2-) + Diphosphate in the cytosol. Glucose-1-Phosphate Thymidylyltransferase (EC 2.7.7.24), encoded by g.29600.CDS.2344.
- dTDP-glucose(2-) => dTDP-4-dehydro-6-deoxy-alpha-D-glucose(2-) + H2O in the cytosol. DTDPglucose 4, 6-Dehydratase (EC 4.2.1.46), encoded by g.29600.CDS.2345 or g.29600.CDS.1979.

tRNA Charging
- ATP + L-glutamate + tRNA (Glu) => AMP + L-Glutamyl-tRNA(Glu) + Diphosphate in the cytosol. Glutamyl-tRNA synthetase (EC 6.1.1.17), encoded by g.29600.CDS.329.

Biosynthesis of siderophore group nonribosomal peptides
- H2O + Isochorismate => 2,3-Dihydro-2,3-dihydroxybenzoate + Pyruvate in the cytosol. isochorismatase (EC 3.3.2.1), encoded by g.29600.CDS.1660.

Taurine and hypotaurine metabolism
- L-cysteate(1-) + H+ => CO2 + Taurine in the cytosol. 3-Sulfoalanine Carboxy-Lyase (EC 4.1.1.15, 4.1.1.29), encoded by g.29600.CDS.1619.

O-glycan degradation
- GT1b + H2O => N-acetylneuraminate + GD1b in the cytosol. Sialidase, Cytosol (Neu2), encoded by g.29600.CDS.210 or g.29600.CDS.246.

Oxidative phosphorylation
- H2O + Diphosphate => H+ + 2 phosphate in the cytosol. Inorganic Diphosphatase (EC 3.6.1.1), encoded by g.29600.CDS.2263.

Vitamin A metabolism
- NAD+ + All-trans-Retinol <=> H+ + NADH + All-trans-Retinal in the cytosol. Retinol Dehydrogenase (All-Trans) (EC 1.1.1.1, 1.1.1.105), encoded by g.29600.CDS.1850 or g.29600.CDS.1930.

Lipoate metabolism
- ATP + Lipoate <=> lipoyl-AMP(1-) + Diphosphate in the cytosol. RE1944 (EC 2.3.1.65), encoded by g.29600.CDS.1690 or g.29600.CDS.904 or g.29600.CDS.1375 or g.29600.CDS.1352.

Carbon fixation in photosynthetic organisms
- H2O + Sedoheptulose 1,7-bisphosphate => phosphate + Sedoheptulose 7-phosphate in the cytosol. Sedoheptulose 1,7-bisphosphate 1-phosphohydrolase, encoded by g.29600.CDS.1863 or g.29600.CDS.767.

Selenoamino acid metabolism
- H2O + Se-Adenosylselenohomocysteine => Adenosine + Selenohomocysteine in the cytosol. Se-Adenosylselenohomocysteine Hydrolase (EC 3.3.1.1), encoded by g.29600.CDS.1660.

ROS detoxification
- 2 H+ + 2 superoxide => Hydrogen peroxide + O2 in the cytosol. Superoxide Dismutase (EC 1.15.1.1), encoded by g.29600.CDS.1399.
- Hydrogen peroxide + Reduced thioredoxin => 2 H2O + Oxidized thioredoxin in the cytosol. hydrogen peroxide reductase (thioredoxin) (EC 1.11.1.7), encoded by g.29600.CDS.2304 or g.29600.CDS.1384.

Steroid metabolism
- 3beta-hydroxyandrost-5-en-17-one 3-sulfate(1-) + H2O => 3beta-hydroxyandrost-5-en-17-one + H+ + sulfate in the cytosol. Steryl-Sulfatase (EC 3.1.6.2), encoded by g.29600.CDS.812.

Sulfur metabolism
- H+ + NADPH + Oxidized thioredoxin <=> NADP+ + Reduced thioredoxin in the cytosol. Thioredoxin reductase (EC 1.8.1.9), encoded by g.29600.CDS.698 or g.29600.CDS.1773.
- 2 Reduced glutathione + thiosulfate(2-) <=> Oxidized glutathione + Hydrogen sulfide + Sulfite in the cytosol. Thiosulfate thiol sulfurtransferase, encoded by g.29600.CDS.1467 or g.29600.CDS.52.

CoA catabolism
- N-[(R)-pantothenoyl]-L-cysteinate + ATP <=> N-((R)-4-Phosphopantothenoyl)-L-cysteine + ADP + H+ in the cytosol. ATP:Pantothenate 4-Phosphotransferase (EC 2.7.1.33), encoded by g.29600.CDS.384.

Bile acid synthesis
- NAD+ + 5beta-cholestane-3alpha,7alpha,26-triol <=> H+ + NADH + 3alpha,7alpha-dihydroxy-5beta-cholestan-26-al in the cytosol. Alcohol Dehydrogenase Bile Acid Biosynthesis, encoded by g.29600.CDS.1850 or g.29600.CDS.1930.